Protoheme biosynthesis in Colletotrichum spinosum

Class: Porphyrin-containing compound metabolism. Proteins placed by automatic annotation (unreviewed entries).

Sub-pathway: protoheme from protoporphyrin-IX
Step 1 of 1: protoporphyrin ferrochelatase (EC 4.98.1.1). Genes: C8035_v012449 (A0A4R8Q2V6)
  heme b + 2 H(+) = protoporphyrin IX + Fe(2+) [RHEA:22584]
